A KEGG organism pathway
Organism: Moorella thermoacetica ATCC 39073 (Prokaryotes > Bacteria > Clostridia > Neomoorella)
Derived from the reference map by orthology, which does not show that the pathway is active here.

## Genes
  Moth_0266: enolase [K01689; EC 4.2.1.11]
  Moth_1056: Polyribonucleotide nucleotidyltransferase [K00962; EC 2.7.7.8]
  Moth_0273: RNAse R [K12573; EC 3.1.13.1]
  Moth_2402: transcription termination factor Rho [K03628]
  Moth_1081: metal dependent phosphohydrolase [K18682; EC 3.1.-.-]
  Moth_1069: conserved hypothetical protein [K12574; EC 3.1.-.-]
  Moth_1868: 6-phosphofructokinase [K00850; EC 2.7.1.11]
  Moth_0585: Chaperone DnaK [K04043]
  Moth_0546: chaperonin GroEL [K04077; EC 5.6.1.7]
  Moth_2129: chaperonin GroEL [K04077; EC 5.6.1.7]
  Moth_1116: RNA-binding protein Hfq [K03666]

This pathway is RNA degradation - Moorella thermoacetica ATCC 39073.
KEGG pathway mta03018
Class: Genetic Information Processing > Folding, sorting and degradation
